Organism: Caenorhabditis briggsae. Proteins placed by automatic annotation (unreviewed entries).

Sub-pathway: pyridoxine 5'-phosphate from D-erythrose 4-phosphate
Step 3 of 5: phosphoserine transaminase (EC 2.6.1.52). Genes: CBG22021 (A8Y1C7)
  O-phospho-L-serine + 2-oxoglutarate = 3-phosphooxypyruvate + L-glutamate [RHEA:14329]
  4-(phosphooxy)-L-threonine + 2-oxoglutarate = (R)-3-hydroxy-2-oxo-4-phosphooxybutanoate + L-glutamate [RHEA:16573]

Pathway: pyridoxine 5'-phosphate biosynthesis (cofactor biosynthesis) in Caenorhabditis briggsae.
